Organism: Sus scrofa
Source: Rat Genome Database Pathway Ontology annotations
Evidence codes: ISO sequence orthology

Genes annotated directly (2):
- AXL (AXL receptor tyrosine kinase): ISO PMID:16285961
- GAS6 (growth arrest specific 6): ISO PMID:16285961

Pathway: Gas6 - Axl signaling axis
Gas6, a vitamin K-dependent growth factor signals through the Axl subfamily of tyrosine kinase receptors. The Gas6-Axl axis appears to be involved in growth and survival of various cell types as well as in tissue remodeling and regeneration. Deregulation of the axis is involved in a number of conditions, particularly renal.
Identifier: PW:0000495
Parent terms: is a growth factor signaling pathway
